Organism: Brucella microti CCM 4915. Proteins placed by automatic annotation (unreviewed entries).

Sub-pathway: CMP-3-deoxy-D-manno-octulosonate from 3-deoxy-D-manno-octulosonate and CTP
Step 1 of 1: 3-deoxy-manno-octulosonate cytidylyltransferase (EC 2.7.7.38). Genes: kdsB (BMI_I41, C7LF96)
  3-deoxy-alpha-D-manno-oct-2-ulosonate + CTP = CMP-3-deoxy-beta-D-manno-octulosonate + diphosphate [RHEA:23448]

Pathway: CMP-3-deoxy-D-manno-octulosonate biosynthesis (nucleotide-sugar biosynthesis) in Brucella microti CCM 4915.
